Organism: Novosphingobium resinovorum. Proteins placed by automatic annotation (unreviewed entries).

Sub-pathway: 5-oxo-4,5-dihydro-2-furylacetate from catechol
Step 3 of 3: muconolactone Delta-isomerase (EC 5.3.3.4). Genes: catC (BES08_19600, A0A031K0X8)
  (S)-muconolactone = (4,5-dihydro-5-oxofuran-2-yl)-acetate [RHEA:12348]

Pathway: beta-ketoadipate pathway (aromatic compound metabolism) in Novosphingobium resinovorum.
